L-proline degradation into L-glutamate in Actinomadura rudentiformis

Class: Amino-acid degradation. Proteins placed by automatic annotation (unreviewed entries).

Sub-pathway: L-glutamate from L-proline
Step 1 of 2: proline dehydrogenase (EC 1.5.5.2). Genes: F8566_11130 (A0A6H9Z5R9), F8566_07350 (A0A6H9Z732)
  L-proline + a quinone = (S)-1-pyrroline-5-carboxylate + a quinol + H(+) [RHEA:23784]
Step 2 of 2: L-glutamate gamma-semialdehyde dehydrogenase (EC 1.2.1.88). Genes: pruA (F8566_04380, A0A6H9YSW9), pruA (F8566_11135, A0A6H9Z3M1)
  L-glutamate 5-semialdehyde + NAD(+) + H2O = L-glutamate + NADH + 2 H(+) [RHEA:30235]
